Regulon: LPERR01G25700 targets
Species: Leersia perrieri
Database: PlantRegMap
Method: promoter scan with the factor's binding motif, no further support

Genes with the motif in their promoter (484):
LPERR03G16170, LPERR11G14100, LPERR02G02950, LPERR08G03680, LPERR07G05520, LPERR08G11560, LPERR11G16930, LPERR03G34550, LPERR02G07070, LPERR06G10100, LPERR01G16990, LPERR01G37310, LPERR11G11500, EPlLPEG00000001855, LPERR02G26920, LPERR05G04780, LPERR03G14900, LPERR02G11390, LPERR02G22720, LPERR02G11480, LPERR09G07790, LPERR06G16230, LPERR08G06490, LPERR07G20730, LPERR03G17980,
LPERR08G00670, LPERR04G26420, LPERR05G10580, LPERR12G05260, LPERR06G16260, LPERR08G01050, LPERR10G00230, LPERR12G12510, LPERR07G00800, LPERR12G14000, LPERR10G09050, LPERR03G15880, LPERR03G01180, LPERR02G17240, LPERR02G22730, LPERR05G13650, LPERR11G03630, LPERR11G15690, LPERR12G16980, LPERR10G15580, LPERR01G22120, LPERR08G12950, LPERR12G13570, LPERR04G21310, LPERR11G06720,
LPERR12G16140, LPERR11G16500, LPERR02G05350, LPERR10G01410, LPERR06G00610, LPERR02G16640, LPERR12G13420, LPERR05G21200, LPERR01G02730, LPERR05G11220, LPERR04G05030, LPERR03G14390, LPERR11G19430, LPERR08G05900, LPERR12G06860, LPERR02G28350, LPERR07G07080, LPERR04G00710, LPERR09G05310, LPERR01G30880, LPERR09G02090, LPERR04G00190, LPERR05G15960, LPERR08G00880, LPERR03G27040,
LPERR07G04340, LPERR04G08310, LPERR11G05350, LPERR06G18410, LPERR10G14790, LPERR04G07900, LPERR06G23410, LPERR07G06330, LPERR03G00070, LPERR01G39230, EPlLPEG00000001720, LPERR02G05010, LPERR09G08630, EPlLPEG00000001707, LPERR03G17560, EPlLPEG00000001749, LPERR05G10290, LPERR05G16590, LPERR07G04730, LPERR02G02590, LPERR12G00800, LPERR03G07770, LPERR09G01230, LPERR02G04500, LPERR09G10610,
LPERR02G17250, LPERR12G11080, LPERR07G14300, LPERR03G05880, LPERR01G11910, LPERR03G35640, LPERR03G17750, LPERR01G12610, LPERR03G31040, LPERR07G19190, LPERR12G05660, LPERR02G29250, LPERR05G01620, LPERR10G10430, LPERR03G28240, LPERR01G00870, LPERR07G10800, LPERR03G15440, LPERR05G11080, LPERR09G00730, LPERR11G11280, LPERR03G31400, LPERR04G23510, LPERR05G07800, LPERR02G26520,
LPERR12G14540, LPERR10G05720, LPERR02G00200, LPERR01G26450, LPERR01G33810, LPERR04G09530, LPERR11G16640, LPERR02G21480, LPERR08G00630, LPERR10G14710, LPERR01G18160, LPERR07G22150, LPERR11G17340, LPERR01G09930, LPERR11G13490, LPERR11G06820, LPERR03G34270, LPERR02G04220, EPlLPEG00000000185, LPERR07G03600, LPERR02G10270, LPERR11G17470, LPERR07G00490, LPERR01G32950, LPERR08G16130,
LPERR11G16250, LPERR05G01460, LPERR03G35440, LPERR04G14250, LPERR08G09400, LPERR11G18970, LPERR01G28230, LPERR02G01600, LPERR03G33910, LPERR01G26470, LPERR09G16360, LPERR04G00170, LPERR09G16440, LPERR02G00030, LPERR09G10480, LPERR06G13730, LPERR11G03080, LPERR11G04980, EPlLPEG00000000307, LPERR11G17330, LPERR07G04720, LPERR03G00740, LPERR11G15780, LPERR11G15400, LPERR08G05220,
LPERR03G05350, LPERR04G03540, LPERR11G15820, LPERR11G16270, LPERR10G12090, LPERR03G07150, LPERR07G23360, LPERR03G06410, LPERR09G07780, LPERR08G11490, LPERR09G11670, LPERR02G06690, LPERR01G28370, LPERR01G39200, LPERR06G19470, LPERR02G31470, LPERR02G03280, LPERR02G11220, LPERR11G10260, LPERR04G04410, LPERR01G01460, LPERR09G05010, LPERR01G10510, LPERR12G08010, LPERR05G16600,
LPERR07G02300, LPERR11G17720, LPERR07G04890, EPlLPEG00000000296, LPERR11G07800, LPERR08G10570, LPERR08G15290, LPERR10G04600, LPERR01G11660, LPERR03G25570, LPERR11G19360, EPlLPEG00000000733, LPERR07G02560, EPlLPEG00000000872, LPERR05G00840, LPERR01G17360, LPERR10G10260, LPERR10G03480, LPERR11G00460, LPERR05G02530, LPERR04G03310, LPERR12G17120, LPERR05G05790, LPERR12G11500, LPERR05G23430,
LPERR03G03500, LPERR03G35450, LPERR02G03440, EPlLPEG00000000300, LPERR03G33800, LPERR11G13590, LPERR02G30150, LPERR12G11250, LPERR11G17670, LPERR01G04350, EPlLPEG00000000850, LPERR04G05860, LPERR04G03910, LPERR05G23200, LPERR01G29290, LPERR03G26980, LPERR04G21130, LPERR03G35260, LPERR11G05130, LPERR05G08150, LPERR03G35700, LPERR02G16600, LPERR12G16180, LPERR06G23810, LPERR08G08530,
LPERR07G07540, LPERR12G06170, LPERR08G06470, LPERR04G02230, LPERR12G00710, LPERR02G20380, EPlLPEG00000001753, LPERR05G21710, LPERR11G08890, LPERR03G09700, LPERR04G20370, LPERR07G03650, LPERR06G23050, LPERR02G09590, LPERR04G04450, LPERR06G12120, LPERR06G22220, LPERR04G19280, LPERR04G00290, LPERR02G26070, LPERR01G01490, LPERR03G05320, LPERR07G01120, LPERR09G04530, LPERR05G04130,
LPERR08G04420, LPERR05G03470, LPERR03G11660, LPERR12G05190, LPERR06G15400, LPERR11G12040, LPERR06G15860, LPERR04G15250, EPlLPEG00000000329, LPERR02G04460, LPERR09G11660, LPERR05G07580, LPERR05G13170, LPERR03G28920, LPERR02G07040, LPERR03G02660, LPERR08G11920, LPERR02G13280, LPERR12G15770, LPERR08G10580, LPERR06G22210, LPERR01G38130, LPERR01G39050, LPERR09G04580, LPERR12G13310,
EPlLPEG00000001402, LPERR05G03370, LPERR12G07220, LPERR06G06580, LPERR04G23720, LPERR09G05570, LPERR12G16570, LPERR11G13040, LPERR04G23740, LPERR08G05370, LPERR02G05510, LPERR03G21930, LPERR08G04120, LPERR02G16420, LPERR10G04400, LPERR12G13410, LPERR02G02490, LPERR07G00980, LPERR03G18740, LPERR04G03930, LPERR07G18840, LPERR07G23810, LPERR05G03420, LPERR04G06430, LPERR11G08250,
LPERR10G06600, LPERR04G19270, LPERR06G14850, LPERR08G19960, LPERR12G00550, LPERR01G07390, LPERR03G00930, LPERR02G07820, LPERR11G06970, LPERR10G00040, LPERR01G33730, LPERR03G30720, LPERR12G10180, LPERR07G18430, LPERR07G07410, LPERR03G28690, LPERR06G09400, LPERR02G04250, LPERR01G04710, LPERR05G11390, LPERR12G14860, LPERR01G19090, LPERR04G13690, LPERR11G08520, LPERR10G09700,
LPERR02G28290, LPERR01G14810, LPERR03G28680, LPERR10G04170, LPERR11G16300, LPERR06G00590, LPERR12G05340, LPERR05G17330, LPERR06G04140, LPERR12G10630, LPERR11G13030, LPERR09G01890, LPERR04G11730, LPERR10G07510, LPERR07G22950, LPERR01G29050, LPERR06G17990, LPERR12G12730, LPERR11G03120, LPERR03G04750, LPERR05G23590, LPERR07G15140, LPERR02G04950, LPERR03G08310, LPERR07G24190,
LPERR01G40080, LPERR10G00990, LPERR09G03050, LPERR07G11470, LPERR09G00430, LPERR12G11490, LPERR02G29660, LPERR10G01700, LPERR12G10090, LPERR10G14950, LPERR04G01760, LPERR03G22400, LPERR06G19200, LPERR02G04940, LPERR05G04730, LPERR06G20180, LPERR09G11040, LPERR01G12970, LPERR02G02330, LPERR02G15390, LPERR04G06190, LPERR04G05830, LPERR01G26170, LPERR03G22980, LPERR07G11640,
LPERR10G07260, LPERR07G02270, LPERR11G13800, LPERR09G15640, LPERR12G09350, EPlLPEG00000001897, LPERR06G00880, LPERR01G27800, LPERR11G00290, LPERR11G06280, LPERR12G16420, LPERR08G14820, LPERR11G20270, LPERR03G23000, LPERR06G03600, LPERR07G10880, LPERR02G10190, LPERR06G09050, LPERR04G16880, LPERR01G38030, LPERR12G08670, LPERR03G14660, LPERR09G15270, LPERR12G04340, LPERR01G16790,
LPERR01G18170, LPERR08G05790, LPERR07G08550, LPERR06G23160, LPERR11G07850, LPERR01G23090, LPERR04G06510, LPERR06G03260, LPERR07G07850, LPERR09G04100, LPERR03G14330, LPERR04G02750, LPERR11G18360, LPERR02G16050, LPERR12G02100, LPERR01G40090, EPlLPEG00000000294, LPERR11G15680, LPERR01G39240, LPERR02G03700, LPERR01G08260, LPERR12G02640, LPERR04G16970, LPERR08G04680, LPERR07G04930,
LPERR06G22430, LPERR01G29610, LPERR04G15610, LPERR02G29230, LPERR08G02330, LPERR01G03850, LPERR02G00470, LPERR04G18700, LPERR06G18760, LPERR02G00350, LPERR03G17960, LPERR02G28810, EPlLPEG00000000301, LPERR03G08790, LPERR06G22110, LPERR01G37320, LPERR08G15040, LPERR04G24130, LPERR09G11790, LPERR02G07250, EPlLPEG00000000304, LPERR09G06510, LPERR06G11850, LPERR10G13680, LPERR08G00300,
LPERR10G13950, LPERR06G06970, LPERR05G02290, LPERR02G13250, LPERR03G18860, LPERR04G26030, LPERR07G02210, LPERR06G06310, LPERR11G12330
